Pancreatic secretion - Macaca fascicularis (crab-eating macaque)
KEGG pathway mcf04972
Organism: Macaca fascicularis (crab-eating macaque) (Eukaryotes > Animals > Mammals > Primates)
Projected from a reference pathway through KEGG orthologs, so not all of it need apply to this organism.
Class: Organismal Systems > Digestive system

The pancreas performs both exocrine and endocrine functions. The exocrine pancreas consists of two parts, the acinar and duct cells. The primary functions of pancreatic acinar cells are to synthesize and secrete digestive enzymes. Stimulation of the cell by secretagogues such as acetylcholine (ACh) and cholecystokinin (CCK) causes the generation of an intracellular Ca2+ signal. This signal, in turn, triggers the fusion of the zymogen granules with the apical plasma membrane, leading to the polarised secretion of the enzymes. The major task of pancreatic duct cells is the secretion of fluid and bicarbonate ions (HCO3-), which neutralize the acidity of gastric contents that enter the duodenum. An increase in intracellular cAMP by secretin is one of the major signals of pancreatic HCO3- secretion. Activation of the CFTR Cl- channel and the CFTR-dependent Cl-/HCO3- exchange activities is responsible for cAMP-induced HCO3- secretion.

## Interactions and regulation (reference wiring, genes placed by orthology)
  Key: -> activation, -| inhibition, => induced expression, =| repressed expression, --- binding, -+- dissociation, ..> indirect effect, -/- lost interaction, ... state change.
  Acetylcholine -> CHRM3
  CHRM3 -> GNAQ
  GNAQ -> PLCB4 group (PLCB4, PLCB3, PLCB2, PLCB1)
  PLCB4 group -> Diacylglycerol; D-myo-Inositol 1,4,5-trisphosphate
  Diacylglycerol -> PRKCA/PRKCB/PRKCG
  D-myo-Inositol 1,4,5-trisphosphate -> ITPR1/ITPR2/ITPR3
  CCK is linked to CCKAR (relation type not given)
  CCKAR -> GNAQ
  CCKAR -> CD38/BST1 (indirect effect)
  CD38/BST1 -> Cyclic ADP-ribose; Nicotinic acid adenine dinucleotide phosphate
  Cyclic ADP-ribose -> RYR2
  Nicotinic acid adenine dinucleotide phosphate -> TPCN2
  Calcium cation ..> KCNQ1
  Calcium cation -> CLCA1/102128992 [CLCA2]; KCNMA1
  Calcium cation -> RYR2
  SCT is linked to SCTR (relation type not given)
  SCTR -> GNAS/107126444 [GNAS]
  GNAS/107126444 [GNAS] -> ADCY1 group (ADCY1, ADCY2, ADCY3, ADCY4, ADCY5, ADCY6, ADCY7, ADCY8, ADCY9)
  ADCY1 group -> 3',5'-Cyclic AMP
  3',5'-Cyclic AMP -> KCNMA1; CFTR (indirect effect)

## Genes
  PLA2G12A (102118348): group XIIA secretory phospholipase A2 [K01047; EC 3.1.1.4]
  102120351: group 10 secretory phospholipase A2 isoform X1 [K01047; EC 3.1.1.4]
  PLA2G2C (102130154): putative inactive group IIC secretory phospholipase A2 [K01047; EC 3.1.1.4]
  PLA2G12B (102131194): group XIIB secretory phospholipase A2-like protein isoform X1 [K01047; EC 3.1.1.4]
  PLA2G2F (102131708): group IIF secretory phospholipase A2 [K01047; EC 3.1.1.4]
  PLA2G2D (102132091): group IID secretory phospholipase A2 [K01047; EC 3.1.1.4]
  PLA2G5 (102132454): phospholipase A2 group V isoform X2 [K01047; EC 3.1.1.4]
  102133993: phospholipase A2, membrane associated [K01047; EC 3.1.1.4]
  PLA2G1B (102139488): phospholipase A2 [K01047; EC 3.1.1.4]
  PLA2G3 (102140858): group 3 secretory phospholipase A2 [K01047; EC 3.1.1.4]
  123572971: LOW QUALITY PROTEIN: group XIIA secretory phospholipase A2-like [K01047; EC 3.1.1.4]
  101866053: pancreatic alpha-amylase isoform X1 [K01176; EC 3.2.1.1]
  102123076: pancreatic alpha-amylase [K01176; EC 3.2.1.1]
  123567609: pancreatic alpha-amylase-like [K01176; EC 3.2.1.1]
  CD38 (102126394): CD38 molecule [K01242; EC 3.2.2.6, 2.4.99.20]
  CPB1 (102133877): carboxypeptidase B [K01291; EC 3.4.17.2]
  CPA2 (102130332): carboxypeptidase A2 [K01298; EC 3.4.17.15]
  CPB2 (102132600): carboxypeptidase B2 isoform X1 [K01300; EC 3.4.17.20]
  CTRB2 (102146658): chymotrypsinogen B2 isoform X2 [K01310; EC 3.4.21.1]
  102147021: chymotrypsinogen B2 [K01310; EC 3.4.21.1]
  PRSS2 (101866288): trypsin-2 [K01312; EC 3.4.21.4]
  102126989: putative trypsin-6 isoform X1 [K01312; EC 3.4.21.4]
  102127372: trypsin-1 [K01312; EC 3.4.21.4]
  102129692: trypsin-2-like [K01312; EC 3.4.21.4]
  102130590: putative trypsin-6 [K01312; EC 3.4.21.4]
  102132890: putative trypsin-6 isoform X1 [K01312; EC 3.4.21.4]
  123566812: serine protease 1-like [K01312; EC 3.4.21.4]
  123572167: serine protease 1-like [K01312; EC 3.4.21.4]
  123572492: trypsin-2-like isoform X1 [K01312; EC 3.4.21.4]
  CELA3B (102144846): chymotrypsin-like elastase family member 3B [K01345; EC 3.4.21.70]
  102127568: chymotrypsin-like elastase family member 2A isoform X1 [K01346; EC 3.4.21.71]
  102135496: chymotrypsin-like elastase family member 2B isoform X1 [K01346; EC 3.4.21.71]
  135965004: chymotrypsin-like elastase family member 2A [K01346; EC 3.4.21.71]
  135967229: chymotrypsin-like elastase family member 2A [K01346; EC 3.4.21.71]
  FXYD2 (102123177): sodium/potassium-transporting ATPase subunit gamma isoform X2 [K01538]
  ATP1A3 (102122869): sodium/potassium-transporting ATPase subunit alpha-3 isoform X3 [K01539; EC 7.2.2.13]
  ATP1A1 (102124503): sodium/potassium-transporting ATPase subunit alpha-1 isoform X1 [K01539; EC 7.2.2.13]
  ATP1A4 (102144576): sodium/potassium-transporting ATPase subunit alpha-4 [K01539; EC 7.2.2.13]
  ATP1A2 (102145563): sodium/potassium-transporting ATPase subunit alpha-2 [K01539; EC 7.2.2.13]
  ATP1B3 (101865296): sodium/potassium-transporting ATPase subunit beta-3 isoform X2 [K01540]
  ATP1B1 (101866484): sodium/potassium-transporting ATPase subunit beta-1 [K01540]
  ATP1B4 (102119097): protein ATP1B4 isoform X1 [K01540]
  ATP1B2 (102135605): sodium/potassium-transporting ATPase subunit beta-2 isoform X2 [K01540]
  PRKCA (102135875): protein kinase C alpha type isoform X2 [K02677; EC 2.7.11.13]
  CHRM3 (102126927): muscarinic acetylcholine receptor M3 [K04131]
  CCKAR (102143402): cholecystokinin receptor type A [K04194]
  RAP1A (102144586): ras-related protein Rap-1A isoform X1 [K04353]
  RAC1 (101866593): ras-related C3 botulinum toxin substrate 1 isoform X2 [K04392]
  102134837: ras-related C3 botulinum toxin substrate 1-like [K04392]
  RHOA (101865630): transforming protein RhoA [K04513]
  SCTR (102135052): secretin receptor isoform X2 [K04588]
  GNAS (102145630): guanine nucleotide-binding protein G(s) subunit alpha isoform X15 [K04632]
  107126444: neuroendocrine secretory protein 55 [K04632]
  GNAQ (102130397): guanine nucleotide-binding protein G(q) subunit alpha isoform X1 [K04634]
  KCNQ1 (102124629): potassium voltage-gated channel subfamily KQT member 1 isoform X1 [K04926]
  KCNMA1 (102139202): potassium large conductance calcium-activated channel subfamily M alpha member 1 [K04936]
  ITPR1 (101865389): inositol 1,4,5-trisphosphate-gated calcium channel ITPR1 isoform X2 [K04958]
  ITPR2 (102115744): inositol 1,4,5-trisphosphate-gated calcium channel ITPR2 isoform X1 [K04959]
  ITPR3 (102116003): inositol 1,4,5-trisphosphate-gated calcium channel ITPR3 isoform X1 [K04960]
  RYR2 (102132307): ryanodine receptor 2 isoform X5 [K04962]
  TRPC1 (102142935): transient receptor potential cation channel subfamily C member 1 [K04964]
  CLCA1 (102128620): calcium-activated chloride channel regulator 1 [K05027]
  102128992: calcium-activated chloride channel regulator 2 [K05028]
  CFTR (102130331): cystic fibrosis transmembrane conductance regulator [K05031; EC 5.6.1.6]
  CCK (101926217): cholecystokinin [K05226]
  SCT (123568828): secretin [K05263]
  SLC9A1 (101865259): sodium/hydrogen exchanger 1 isoform X1 [K05742]
  ATP2B1 (101866192): plasma membrane calcium-transporting ATPase 1 [K05850; EC 7.2.2.10]
  ATP2B2 (101866950): plasma membrane calcium-transporting ATPase 2 isoform X1 [K05850; EC 7.2.2.10]
  ATP2B3 (102116890): plasma membrane calcium-transporting ATPase 3 isoform X1 [K05850; EC 7.2.2.10]
  ATP2B4 (102144572): plasma membrane calcium-transporting ATPase 4 isoform X1 [K05850; EC 7.2.2.10]
  ATP2A1 (101867165): sarcoplasmic/endoplasmic reticulum calcium ATPase 1 isoform X1 [K05853; EC 7.2.2.10]
  ATP2A2 (101867359): sarcoplasmic/endoplasmic reticulum calcium ATPase 2 isoform X2 [K05853; EC 7.2.2.10]
  ATP2A3 (102114913): sarcoplasmic/endoplasmic reticulum calcium ATPase 3 isoform X1 [K05853; EC 7.2.2.10]
  PLCB4 (101925220): 1-phosphatidylinositol 4,5-bisphosphate phosphodiesterase beta-4 isoform X2 [K05858; EC 3.1.4.11]
  PLCB3 (102123165): 1-phosphatidylinositol 4,5-bisphosphate phosphodiesterase beta-3 [K05858; EC 3.1.4.11]
  PLCB2 (102136896): 1-phosphatidylinositol 4,5-bisphosphate phosphodiesterase beta-2 isoform X1 [K05858; EC 3.1.4.11]
  PLCB1 (102140615): 1-phosphatidylinositol 4,5-bisphosphate phosphodiesterase beta-1 isoform X1 [K05858; EC 3.1.4.11]
  RAP1B (102133022): ras-related protein Rap-1b isoform X1 [K07836]
  RAB3D (102132247): ras-related protein Rab-3D [K07884]
  RAB27B (102118542): ras-related protein Rab-27B isoform X2 [K07886]
  RAB8A (102139595): ras-related protein Rab-8A [K07901]
  RAB11A (101925291): ras-related protein Rab-11A [K07904]
  ADCY1 (102147015): adenylate cyclase type 1 isoform X1 [K08041; EC 4.6.1.1]
  ADCY2 (102130114): adenylate cyclase type 2 [K08042; EC 4.6.1.1]
  ADCY3 (101925741): adenylate cyclase type 3 isoform X3 [K08043; EC 4.6.1.1]
  ADCY4 (102123837): adenylate cyclase type 4 isoform X1 [K08044; EC 4.6.1.1]
  ADCY5 (102135142): adenylate cyclase type 5 isoform X1 [K08045; EC 4.6.1.1]
  ADCY6 (102116122): adenylate cyclase type 6 [K08046; EC 4.6.1.1]
  ADCY7 (102125718): adenylate cyclase type 7 isoform X1 [K08047; EC 4.6.1.1]
  ADCY8 (102144854): adenylate cyclase type 8 isoform X1 [K08048; EC 4.6.1.1]
  ADCY9 (102135923): adenylate cyclase type 9 isoform X1 [K08049; EC 4.6.1.1]
  CPA1 (102133770): carboxypeptidase A1 [K08779; EC 3.4.17.1]
  CPA3 (102134275): mast cell carboxypeptidase A [K08780; EC 3.4.17.1]
  CTRL (102122411): chymotrypsin-like protease CTRL-1 isoform X2 [K09632; EC 3.4.21.-]
  SLC12A2 (101865866): solute carrier family 12 (sodium/potassium/chloride transporter), member 2 [K10951]
  CEL (102122348): bile salt-activated lipase isoform X2 [K12298; EC 3.1.1.3, 3.1.1.13]
  SLC4A4 (102136348): electrogenic sodium bicarbonate cotransporter 1 [K13575]
  SLC4A2 (102117461): anion exchange protein 2 isoform X1 [K13855]
  PNLIPRP1 (102145605): inactive pancreatic lipase-related protein 1 [K14074; EC 3.1.1.3]
  102146002: pancreatic lipase-related protein 2 [K14075; EC 3.1.1.3]
  TPCN2 (102137514): two pore calcium channel protein 2 [K14077]
  SLC26A3 (102125202): solute carrier family 26 (chloride anion exchanger), member 3 [K14078]
  BST1 (101926698): ADP-ribosyl cyclase/cyclic ADP-ribose hydrolase 2 isoform X1 [K18152; EC 3.2.2.6, 2.4.99.20]
  CA2 (101866067): carbonic anhydrase 2 [K18245; EC 4.2.1.1]
  PRKCB (102116992): protein kinase C beta type isoform X1 [K19662; EC 2.7.11.13]
  PRKCG (101865773): protein kinase C gamma type [K19663; EC 2.7.11.13]
